Trehalose biosynthesis in Candidatus Viridilinea mediisalina

Class: Glycan biosynthesis. Proteins placed by automatic annotation (unreviewed entries).

Other members. Genes: treZ (CJ255_18645, A0A2A6RF74)
